KBase model GCF_000194625.1: Thiamine metabolism
Organism: Archaeoglobus veneficus SNP6
5 reactions and 3 genes.
The model file names no subsystems; reactions are grouped by the subsystem or pathway that their identifiers have in BiGG, VMH, KEGG or MetaCyc, so a group may be only a fragment of its pathway.

1. ATP:4-amino-5-hydroxymethyl-2-methylpyrimidine 5-phosphotransferase (rxn02484_c0), EC 2.7.1.49
   ATP + Toxopyrimidine ⇌ ADP + H+ + 4-Amino-5-phosphomethyl-2-methylpyrimidine  (cytosol)
   Genes: thiD

2. ATP:4-amino-2-methyl-5-phosphomethylpyrimidine phosphotransferase (rxn03108_c0), EC 2.7.4.7
   ATP + H+ + 4-Amino-5-phosphomethyl-2-methylpyrimidine ⇌ ADP + 4-Amino-2-methyl-5-diphosphomethylpyrimidine  (cytosol)
   Genes: thiD

3. 2-methyl-4-amino-5-hydroxymethylpyrimidine-diphosphate:4-methyl-5-(2-phosphoethyl)-thiazole 2-methyl-4-aminopyridine-5-methenyltransferase (rxn02305_c0), EC 2.5.1.3
   4-Methyl-5--2-phosphoethyl-thiazole + 4-Amino-2-methyl-5-diphosphomethylpyrimidine ⇌ PPi + Thiamine phosphate  (cytosol)
   Genes: thiE

4. ATP:thiamin-phosphate phosphotransferase (rxn00438_c0), EC 2.7.4.16
   ATP + H+ + Thiamine phosphate ⇌ ADP + TPP  (cytosol)
   Genes: thiL

5. 1-Deoxy-D-xylulose-5-phosphate pyruvate-lyase (carboxylating) (rxn03909_c0), EC 2.2.1.7
   Pyruvate + H+ + Glyceraldehyde3-phosphate → CO2 + 1-deoxy-D-xylulose5-phosphate  (cytosol)

Genes: thiE, thiD, thiL